One subsystem of Gut microbiome atlas model msp_1387, a genome-scale metabolic model of unclassified Desulfovibrio (metagenomic species pangenome msp_1387): 7 reactions.
The model file names no subsystems; reactions are grouped by the subsystem or pathway that their identifiers have in BiGG, VMH, KEGG or MetaCyc, so a group may be only a fragment of its pathway.

1. ATP:4-amino-5-hydroxymethyl-2-methylpyrimidine 5-phosphotransferase, EC 2.7.1.49
   ATP + Toxopyrimidine → ADP + 4-Amino-5-phosphomethyl-2-methylpyrimidine  (cytosol)

2. ATP:4-amino-2-methyl-5-phosphomethylpyrimidine phosphotransferase, EC 2.7.4.7
   ATP + 4-Amino-5-phosphomethyl-2-methylpyrimidine ⇌ ADP + 4-Amino-2-methyl-5-diphosphomethylpyrimidine  (cytosol)

3. 2-Methyl-4-amino-5-hydroxymethylpyrimidine-diphosphate:4-methyl-5-, EC 2.5.1.3
   H+ + 4-Methyl-5--2-phosphoethyl-thiazole + 4-Amino-2-methyl-5-diphosphomethylpyrimidine ⇌ PPi + Thiamine phosphate  (cytosol)

4. ATP:thiamin-phosphate phosphotransferase, EC 2.7.4.16
   ATP + Thiamine phosphate ⇌ ADP + TPP  (cytosol)

5. Thiamin diphosphate phosphohydrolase, EC 3.6.1.15
   H2O + TPP → Phosphate + H+ + Thiamine phosphate  (cytosol)

6. thiamin phosphatase, extracellular, EC 3.1.3.-, 3.1.3.2
   H2O + Thiamine phosphate → Phosphate + H+ + Thiamin  (cytosol)

7. ATP:4-methyl-5-(2-hydroxyethyl)-thiazole 2-phosphotransferase, EC 2.7.1.50
   ATP + 4-Methyl-5--2-hydroxyethyl-thiazole → ADP + 4-Methyl-5--2-phosphoethyl-thiazole  (cytosol)

Subsystem: Thiamine metabolism